Propanoate metabolism - Kolteria novifilia
KEGG pathway knv00640
Organism: Kolteria novifilia (Prokaryotes > Bacteria > Planctomycetota > Kolteria)
Genes are placed on KEGG's reference pathway by orthology. The organism may not use every step.
Only part of this genome's gene assignments is listed here.
Class: Metabolism > Carbohydrate metabolism

[Reactions]
* Propenoyl-CoA <=> 3-Hydroxypropionyl-CoA. 3-Hydroxypropionyl-CoA <=> Propenoyl-CoA + H2O (R03045, EC 4.2.1.17). Catalysed by 3-hydroxyacyl-CoA dehydrogenase / enoyl-CoA hydratase / 3-hydroxybutyryl-CoA epimerase: fadJ (Pan216_35980); 3-hydroxyacyl-CoA dehydrogenase / enoyl-CoA hydratase / 3-hydroxybutyryl-CoA epimerase / enoyl-CoA isomerase: fadB (Pan216_41170).
* Oxaloacetate + Propanoyl-CoA <=> 2-Methylcitrate. 2-Methylcitrate + CoA <=> Propanoyl-CoA + Oxaloacetate + H2O (R00931, EC 2.3.3.5). Catalysed by 2-methylcitrate synthase: prpC (Pan216_35610).
* 2-Methylcitrate => (Z)-But-2-ene-1,2,3-tricarboxylate. 2-Methylcitrate <=> (Z)-But-2-ene-1,2,3-tricarboxylate + H2O (R04424, EC 4.2.1.79). Catalysed by 2-methylcitrate dehydratase: prpD (Pan216_35600).
* (Z)-But-2-ene-1,2,3-tricarboxylate <=> (2S,3R)-3-Hydroxybutane-1,2,3-tricarboxylate. (2S,3R)-3-Hydroxybutane-1,2,3-tricarboxylate <=> (Z)-But-2-ene-1,2,3-tricarboxylate + H2O (R04425, EC 4.2.1.99). Catalysed by aconitate hydratase A / 2-methylisocitrate dehydratase: acn (Pan216_13520).
* (2S,3R)-3-Hydroxybutane-1,2,3-tricarboxylate <=> Succinate. (2S,3R)-3-Hydroxybutane-1,2,3-tricarboxylate <=> Pyruvate + Succinate (R00409, EC 4.1.3.30). Catalysed by methylisocitrate lyase: prpB (Pan216_01570).
* Propanoyl-CoA <=> Propionyladenylate. Propionyladenylate + CoA <=> AMP + Propanoyl-CoA (R00926, EC 6.2.1.1). Catalysed by acetyl-CoA synthetase: acsA (Pan216_07140).
* Propionyladenylate <=> Propanoate. ATP + Propanoate <=> Diphosphate + Propionyladenylate (R01354, EC 6.2.1.1). Catalysed by acetyl-CoA synthetase: acsA.
* Propanoyl phosphate <=> Propanoyl-CoA. Propanoyl-CoA + Orthophosphate <=> Propanoyl phosphate + CoA (R00921, EC 2.3.1.8). Catalysed by putative phosphotransacetylase: pduL (Pan216_45720).
* Propanoate <=> Propanoyl phosphate. ATP + Propanoate <=> ADP + Propanoyl phosphate (R01353, EC 2.7.2.1). Catalysed by acetate kinase: ackA_1 (Pan216_45680), ackA_2 (Pan216_53980).
* beta-Alanine <=> 3-Oxopropanoate. beta-Alanine + 2-Oxoglutarate <=> 3-Oxopropanoate + L-Glutamate (R00908, EC 2.6.1.19). Catalysed by 4-aminobutyrate aminotransferase: davT (Pan216_34860), puuE (Pan216_44280).
* Acetyl-CoA => Malonyl-CoA. ATP + Acetyl-CoA + HCO3- <=> ADP + Orthophosphate + Malonyl-CoA (R00742, EC 6.4.1.2). Catalysed by acetyl-CoA carboxylase, biotin carboxylase subunit: accC (Pan216_12080); acetyl-CoA carboxylase carboxyl transferase subunit beta: accD (Pan216_56480); acetyl-CoA carboxylase biotin carboxyl carrier protein: accB (Pan216_12090).
* Succinate <=> Succinyl-CoA. ATP + Succinate + CoA <=> ADP + Orthophosphate + Succinyl-CoA (R00405, EC 6.2.1.5). Catalysed by succinyl-CoA synthetase alpha subunit: sucD_1 (Pan216_25030); succinyl-CoA synthetase beta subunit: sucC (Pan216_25020).
* 2-Hydroxybutanoic acid <=> 2-Oxobutanoate. 2-Hydroxybutanoic acid + NAD+ <=> 2-Oxobutanoate + NADH + H+ (R01000, EC 1.1.1.27). Catalysed by L-lactate dehydrogenase: ldh (Pan216_45620).
* (S)-Lactaldehyde <=> Methylglyoxal. (S)-Lactaldehyde + NADP+ <=> Methylglyoxal + NADPH + H+ (R02260, EC 1.1.1.283). Catalysed by methylglyoxal/glyoxal reductase: yvgN (Pan216_38390).

[Modules complete in this genome]
* Methylcitrate cycle (M00982)
